# Cyanoamino acid metabolism - Intestinibaculum porci
KEGG pathway ebm00460
Organism: Intestinibaculum porci (Prokaryotes > Bacteria > other Bacillota > Intestinibaculum)
The steps and any description are KEGG's general ones. This genome's genes are matched to them by orthology.
Only part of this genome's gene assignments is listed here.
Class: Metabolism > Metabolism of other amino acids

Reactions
L-Aspartate => L-Asparagine. ATP + L-Aspartate + Ammonia <=> AMP + Diphosphate + L-Asparagine (R00483, EC 6.3.1.1). Catalysed by aspartate--ammonia ligase: asnA (SG0102_26430).
L-Asparagine => L-Aspartate. L-Asparagine + H2O <=> L-Aspartate + Ammonia (R00485, EC 3.5.1.1). Catalysed by L-asparaginase: ansB (SG0102_11130).
Glycine <=> L-Serine. 5,10-Methylenetetrahydrofolate + Glycine + H2O <=> Tetrahydrofolate + L-Serine (R00945, EC 2.1.2.1). Catalysed by glycine hydroxymethyltransferase: glyA (SG0102_29810).
